Organism: Hirschia baltica ATCC 49814. Proteins placed by automatic annotation (unreviewed entries).

Sub-pathway: malonyl-CoA from acetyl-CoA
Step 1 of 1: biotin carboxylase (EC 6.3.4.14). Genes: Hbal_1902 (C6XKM1)
  N(6)-biotinyl-L-lysyl-[protein] + hydrogencarbonate + ATP = N(6)-carboxybiotinyl-L-lysyl-[protein] + ADP + phosphate + H(+) [RHEA:13501]
Step 1 of 1: acetyl-CoA carboxytransferase (EC 2.1.3.15). Genes: accA (Hbal_0791, C6XPW8)
  N(6)-carboxybiotinyl-L-lysyl-[protein] + acetyl-CoA = N(6)-biotinyl-L-lysyl-[protein] + malonyl-CoA [RHEA:54728]

Pathway: malonyl-CoA biosynthesis (lipid metabolism) in Hirschia baltica ATCC 49814.
